DNA replication in Flavobacterium album

Class: Genetic information processing. Proteins placed by automatic annotation (unreviewed entries).

Member: ribonucleoside-diphosphate reductase (EC 1.17.4.1). Genes: HYN59_05975 (A0A2S1QWD0)
  a 2'-deoxyribonucleoside 5'-diphosphate + [thioredoxin]-disulfide + H2O = a ribonucleoside 5'-diphosphate + [thioredoxin]-dithiol [RHEA:23252]
Other members. Genes: HYN59_05970 (A0A2S1QWD3)
